Organism: Magnolia biondii
Source: MapMan bin assignment (PLAZA 5.0)

Genes assigned to this bin (1):
- MBI07_g29117_MAGBIO

MapMan bin: Protein biosynthesis > ribosome biogenesis > small ribosomal subunit (SSU) > SSU processome > pre-40S ribosomal subunit nuclear assembly > assembly factor (Sof1)
Identifier: 17.1.3.2.1.7
Parent bin: Protein biosynthesis > ribosome biogenesis > small ribosomal subunit (SSU) > SSU processome > pre-40S ribosomal subunit nuclear assembly
